MapMan bin: Vesicle trafficking > exocytic trafficking > exocytosis regulation > regulatory protein (NERD1)
Species: Chara braunii
Database: MapMan bin assignment (PLAZA 5.0)
Identifier: 22.5.2.3
Parent bin: Vesicle trafficking > exocytic trafficking > exocytosis regulation

Genes assigned to this bin (1):
- CBR_g41477
